One subsystem of EMBL GEMs Duganella sacchari Sac 22, a genome-scale metabolic model of Duganella sacchari Sac 22: 4 reactions and 2 genes.
The model file names no subsystems; reactions are grouped by the subsystem or pathway that their identifiers have in BiGG, VMH, KEGG or MetaCyc, so a group may be only a fragment of its pathway.

1. Nicotinate-mononucleotide adenylyltransferase, EC 6.3.5.1
   ATP + Deamino-NAD+ + L-Glutamine + H2O => AMP + L-Glutamate + H+ + NAD+ + Diphosphate  (cytosol)
   Genes: WP_072786489.1

2. Nicotinamide ribonucleotide phosphohydrolase, EC 3.1.3.5
   H2O + NMN => Phosphate + N Ribosylnicotinamide C11H15N2O5  (cytosol)
   Genes: WP_072787340.1

3. Nicotinate D-ribonucleotide synthase (ATP), EC 2.7.1.173
   ATP + Nicotinate D-ribonucleoside => ADP + H+ + Nicotinate D-ribonucleotide  (cytosol)
   Genes: WP_072787340.1

4. 5'-nucleotidase, EC 3.1.3.5
   H2O + Nicotinate D-ribonucleotide => Phosphate + Nicotinate D-ribonucleoside  (cytosol)

Genes: WP_072786489.1, WP_072787340.1

Subsystem: NAD Metabolism